Organism: Solanum lycopersicum
Source: MapMan bin assignment (PLAZA 5.0)

Genes assigned to this bin (1):
- LOC101250100 (vacuolar protein sorting-associated protein 20 homolog 2)

MapMan bin: Vesicle trafficking > endocytic trafficking > ESCRT-mediated sorting > ESCRT-III complex > component VPS20
Identifier: 22.4.1.3.1
Parent bin: Vesicle trafficking > endocytic trafficking > ESCRT-mediated sorting > ESCRT-III complex
